EMBL GEMs Jeotgalibacillus soli Cunha et al 2012 P9: Vitamins and Cofactor Biosynthesis
Organism: Jeotgalibacillus soli Cunha et al 2012 P9
4 reactions and 2 genes.
The model file names no subsystems; reactions are grouped by the subsystem or pathway that their identifiers have in BiGG, VMH, KEGG or MetaCyc, so a group may be only a fragment of its pathway.

1. Hydroxymethylpyrimidine kinase (CTP) (HMPK2)
   4-Amino-5-hydroxymethyl-2-methylpyrimidine + CTP -> 4-Amino-2-methyl-5-phosphomethylpyrimidine + CDP + H+  (cytosol)
   Genes: WP_041086110.1

2. Hydroxymethylpyrimidine kinase (UTP) (HMPK3)
   4-Amino-5-hydroxymethyl-2-methylpyrimidine + UTP -> 4-Amino-2-methyl-5-phosphomethylpyrimidine + H+ + UDP  (cytosol)
   Genes: WP_041086110.1

3. Hydroxymethylpyrimidine kinase (GTP) (HMPK4)
   4-Amino-5-hydroxymethyl-2-methylpyrimidine + GTP -> 4-Amino-2-methyl-5-phosphomethylpyrimidine + GDP + H+  (cytosol)
   Genes: WP_041086110.1

4. Phosphopantothenate-cysteine ligase (PPNCL), EC 6.3.2.5
   D-4'-Phosphopantothenate + CTP + L-Cysteine -> N-((R)-4-Phosphopantothenoyl)-L-cysteine + CDP + H+ + Phosphate  (cytosol)
   Genes: WP_041089914.1